UDP-alpha-D-xylose biosynthesis in Loktanella atrilutea

Class: Nucleotide-sugar biosynthesis. Proteins placed by automatic annotation (unreviewed entries).

Other members. Genes: SAMN05444339_101818 (A0A1M4UQN4)
